MapMan bin: Photosynthesis > photophosphorylation > cytochrome b6/f complex > component PetD/IV
Species: Lolium perenne
Database: MapMan bin assignment (PLAZA 5.0)
Identifier: 1.1.2.4
Parent bin: Photosynthesis > photophosphorylation > cytochrome b6/f complex

Genes assigned to this bin (1):
- V3.Lp_chr6_0G5310
